Heme O biosynthesis in Pseudomonas xionganensis

Class: Porphyrin-containing compound metabolism. Proteins placed by automatic annotation (unreviewed entries).

Sub-pathway: heme O from protoheme
Step 1 of 1: heme o synthase (EC 2.5.1.141). Genes: cyoE (GJV18_02625, A0A6I4KWU9)
  heme b + (2E,6E)-farnesyl diphosphate + H2O = Fe(II)-heme o + diphosphate [RHEA:28070]
